5-phospho-alpha-D-ribose 1-diphosphate biosynthesis in Lacisediminihabitans profunda

Class: Metabolic intermediate biosynthesis. Proteins placed by automatic annotation (unreviewed entries).

Sub-pathway: 5-phospho-alpha-D-ribose 1-diphosphate from D-ribose 5-phosphate (route I)
Step 1 of 1: ribose-phosphate diphosphokinase (EC 2.7.6.1). Genes: prs (FVP33_05625, A0A5C8UT16)
  D-ribose 5-phosphate + ATP = 5-phospho-alpha-D-ribose 1-diphosphate + AMP + H(+) [RHEA:15609]
